Pathway: Cysteine and methionine metabolism - Desulfobaculum bizertense
KEGG pathway pbiz00270
Organism: Desulfobaculum bizertense (Prokaryotes > Bacteria > Thermodesulfobacteriota > Desulfobaculum)
Genes are placed on KEGG's reference pathway by orthology. The organism may not use every step.
Class: Metabolism > Amino acid metabolism

## Cysteine biosynthesis, serine => cysteine (module M00021, complete in this genome)
Step 1: L-Serine <=> O-Acetyl-L-serine. L-Serine + Acetyl-CoA <=> O-Acetyl-L-serine + CoA (R00586, EC 2.3.1.30). Catalysed by serine O-acetyltransferase: LWC08_07000, LWC08_10060.
Step 2: O-Acetyl-L-serine + Hydrogen sulfide => L-Cysteine. O-Acetyl-L-serine + Hydrogen sulfide <=> L-Cysteine + Acetate (R00897, EC 2.5.1.47). Catalysed by cysteine synthase: cysK (LWC08_10055).

## Methionine biosynthesis, aspartate => homoserine => methionine (module M00017, partly present)
Step 1: L-Aspartate => 4-Phospho-L-aspartate. ATP + L-Aspartate <=> ADP + 4-Phospho-L-aspartate (R00480, EC 2.7.2.4). Catalysed by aspartate kinase: LWC08_04235.
Step 2: 4-Phospho-L-aspartate => L-Aspartate 4-semialdehyde. L-Aspartate 4-semialdehyde + Orthophosphate + NADP+ <=> 4-Phospho-L-aspartate + NADPH + H+ (R02291, EC 1.2.1.11). Catalysed by aspartate-semialdehyde dehydrogenase: LWC08_00990.
Step 3: L-Aspartate 4-semialdehyde <=> L-Homoserine. L-Homoserine + NAD+ <=> L-Aspartate 4-semialdehyde + NADH + H+ (R01773, EC 1.1.1.3). Catalysed by homoserine dehydrogenase: LWC08_00210. Alternatively: L-Homoserine + NADP+ <=> L-Aspartate 4-semialdehyde + NADPH + H+ (R01775, EC 1.1.1.3). Catalysed by homoserine dehydrogenase: LWC08_00210.
Step 4: L-Homoserine <=> O-Succinyl-L-homoserine. Reaction R01777. No gene is listed for this step.
Step 5: O-Succinyl-L-homoserine => L-Cystathionine. Reaction R03260. No gene is listed for this step.
Step 6: From the product of step 3: L-Homoserine => O-Phospho-L-homoserine. Reaction R01771. No gene is listed for this step.
Step 7: O-Phospho-L-homoserine => L-Cystathionine. Reaction R13363. No gene is listed for this step.
Step 8: L-Cystathionine => L-Homocysteine. Reaction R01286. No gene is listed for this step.
Step 9: L-Homocysteine => L-Methionine. 5-Methyltetrahydrofolate + L-Homocysteine <=> Tetrahydrofolate + L-Methionine (R00946, EC 2.1.1.13). Catalysed by 5-methyltetrahydrofolate--homocysteine methyltransferase: LWC08_05400; methionine synthase / methylenetetrahydrofolate reductase (NADH): LWC08_00680.

## Methionine degradation (module M00035, partly present)
Step 1: L-Methionine => S-Adenosyl-L-methionine. Orthophosphate + Diphosphate + S-Adenosyl-L-methionine <=> ATP + L-Methionine + H2O (R00177, EC 2.5.1.6). Catalysed by S-adenosylmethionine synthetase: metK (LWC08_12500).
Step 2: S-Adenosyl-L-methionine => S-Adenosyl-L-homocysteine. Reaction R04858. No gene is listed for this step.
Step 3: S-Adenosyl-L-homocysteine => L-Homocysteine. S-Adenosyl-L-homocysteine + H2O <=> Adenosine + L-Homocysteine (R00192, EC 3.13.2.1). Catalysed by adenosylhomocysteinase: ahcY (LWC08_12415).
Step 4: L-Serine + L-Homocysteine => L-Cystathionine. Reaction R01290. No gene is listed for this step.

## Further reactions
* 5'-Methylthioadenosine => S-Methyl-5-thio-D-ribose 1-phosphate. 5'-Methylthioadenosine + Orthophosphate <=> Adenine + S-Methyl-5-thio-D-ribose 1-phosphate (R01402, EC 2.4.2.28). Catalysed by purine-nucleoside/S-methyl-5'-thioadenosine phosphorylase / adenosine deaminase: LWC08_07275.
* S-Methyl-5-thio-D-ribose 1-phosphate <=> S-Methyl-5-thio-D-ribulose 1-phosphate (R04420, EC 5.3.1.23). Catalysed by methylthioribose-1-phosphate isomerase: mtnA (LWC08_05545).
* 5'-Methylthioadenosine => 5'-S-Methyl-5'-thioinosine. 5'-Methylthioadenosine + H2O <=> 5'-S-Methyl-5'-thioinosine + Ammonia (R09660, EC 3.5.4.31). Catalysed by 5-methylthioadenosine/S-adenosylhomocysteine deaminase: LWC08_04205, LWC08_04210.
* L-Aspartate 4-semialdehyde => L-Homocysteine. Hydrogen sulfide + L-Aspartate 4-semialdehyde + 2 Reduced ferredoxin + 2 H+ <=> L-Homocysteine + H2O + 2 Oxidized ferredoxin (R12505, EC 2.8.1.16). Catalysed by L-aspartate semialdehyde sulfurtransferase: LWC08_11720; L-aspartate semialdehyde sulfurtransferase ferredoxin: LWC08_04555.
* S-Inosyl-L-homocysteine => S-Adenosyl-L-homocysteine. S-Adenosyl-L-homocysteine + H2O <=> S-Inosyl-L-homocysteine + Ammonia (R00193, EC 3.5.4.28). Catalysed by 5-methylthioadenosine/S-adenosylhomocysteine deaminase: LWC08_04205, LWC08_04210.
* 2-Oxobutanoate <=> (S)-2-Aminobutanoate. (S)-2-Aminobutanoate + 2-Oxoglutarate <=> 2-Oxobutanoate + L-Glutamate (R10991, EC 2.6.1.42). Catalysed by branched-chain amino acid aminotransferase: LWC08_00995, LWC08_05535.
* 3-Sulfino-L-alanine => 3-Sulfinylpyruvate. 3-Sulfino-L-alanine + 2-Oxoglutarate <=> 3-Sulfinylpyruvate + L-Glutamate (R02619, EC 2.6.1.1). Catalysed by aspartate aminotransferase: LWC08_11390; aspartate aminotransferase: LWC08_14725.
* L-Cysteine <=> Mercaptopyruvate. L-Cysteine + 2-Oxoglutarate <=> Mercaptopyruvate + Glutamate (R00896, EC 2.6.1.1). Catalysed by aspartate aminotransferase: LWC08_11390; aspartate aminotransferase: LWC08_14725.
* L-Cysteate <=> 3-Sulfopyruvate. L-Cysteate + 2-Oxoglutarate <=> 3-Sulfopyruvate + L-Glutamate (R02433, EC 2.6.1.1). Catalysed by aspartate aminotransferase: LWC08_11390; aspartate aminotransferase: LWC08_14725.
* D-Cysteine => Pyruvate. D-Cysteine + H2O <=> Hydrogen sulfide + Ammonia + Pyruvate (R01874, EC 4.4.1.15). Catalysed by D-cysteine desulfhydrase: LWC08_01925, LWC08_09590.
* L-Serine => Dehydroalanine. L-Serine <=> Dehydroalanine + H2O (R00590, EC 4.3.1.17). Catalysed by L-serine dehydratase: LWC08_01415, LWC08_09935.
* 3-Phosphonooxypyruvate <=> 3-Phospho-D-glycerate. 3-Phospho-D-glycerate + NAD+ <=> 3-Phosphonooxypyruvate + NADH + H+ (R01513, EC 1.1.1.95). Catalysed by D-3-phosphoglycerate dehydrogenase / 2-oxoglutarate reductase: LWC08_01560.
* O-Phospho-L-serine => L-Cysteine. O-Phospho-L-serine + Hydrogen sulfide <=> L-Cysteine + Orthophosphate (R07274, EC 2.5.1.47). Catalysed by cysteine synthase: cysK.

## Modules complete in this genome
* Cysteine biosynthesis, serine => cysteine (M00021)
